Redox homeostasis > tocopherol biosynthesis > MPBQ-methyltransferase (VTE3)
Citrus clementina, MapMan bin assignment (PLAZA 5.0)

Identifier: 10.6.4
Parent bin: Redox homeostasis > tocopherol biosynthesis

Genes assigned to this bin (2):
- LOC18048001 (2-methyl-6-phytyl-1,4-hydroquinone methyltransferase, chloroplastic)
- LOC18032481 (2-methyl-6-phytyl-1,4-hydroquinone methyltransferase, chloroplastic)
